Organism: Burkholderia singularis. Proteins placed by automatic annotation (unreviewed entries).

Sub-pathway: lipid IV(A) from (3R)-3-hydroxytetradecanoyl-[acyl-carrier-protein] and UDP-N-acetyl-alpha-D-glucosamine
Step 1 of 6: acyl-[acyl-carrier-protein]--UDP-N-acetylglucosamine O-acyltransferase (EC 2.3.1.129). Genes: lpxA (WS67_05080, A0A103E744)
  a (3R)-hydroxyacyl-[ACP] + UDP-N-acetyl-alpha-D-glucosamine = a UDP-3-O-[(3R)-3-hydroxyacyl]-N-acetyl-alpha-D-glucosamine + holo-[ACP] [RHEA:67812]
Step 2 of 6: UDP-3-O-acyl-N-acetylglucosamine deacetylase (EC 3.5.1.108). Genes: lpxC (WS67_09940, A0A103E3W8), lpxC (WS67_02160, A0A118DM41)
  a UDP-3-O-[(3R)-3-hydroxyacyl]-N-acetyl-alpha-D-glucosamine + H2O = a UDP-3-O-[(3R)-3-hydroxyacyl]-alpha-D-glucosamine + acetate [RHEA:67816]
Step 4 of 6: UDP-2,3-diacylglucosamine diphosphatase (EC 3.6.1.54). Genes: lpxH (WS67_12425, A0A118DP09)
  UDP-2-N,3-O-bis[(3R)-3-hydroxytetradecanoyl]-alpha-D-glucosamine + H2O = 2-N,3-O-bis[(3R)-3-hydroxytetradecanoyl]-alpha-D-glucosaminyl 1-phosphate + UMP + 2 H(+) [RHEA:25213]
Step 6 of 6: tetraacyldisaccharide 4'-kinase (EC 2.7.1.130). Genes: lpxK (WS67_23315, A0A118DLK8)
  a lipid A disaccharide + ATP = a lipid IVA + ADP + H(+) [RHEA:67840]

Pathway: lipid IV(A) biosynthesis (glycolipid biosynthesis) in Burkholderia singularis.
